Toll-like receptor signaling pathway - Metarhizium robertsii
KEGG pathway maj04620
Organism: Metarhizium robertsii (Eukaryotes > Fungi > Ascomycetes > Sordariomycetes)
Derived from the reference map by orthology, which does not show that the pathway is active here.
Class: Organismal Systems > Immune system

[Genes]
  MAA_03762: Small GTPase superfamily, Rho type [K04392]
  MAA_01724: Zinc finger, TRAF-type [K03175; EC 2.3.2.27]
  MAA_04503: mitogen-activated protein kinase [K04371; EC 2.7.11.24]
  MAA_05126: stress-activated MAP kinase [K04441; EC 2.7.11.24]
